EMBL GEMs Methylosarcina lacus LW14: Pyruvate metabolism
Organism: Methylosarcina lacus LW14
9 reactions and 13 genes.
The model file names no subsystems; reactions are grouped by the subsystem or pathway that their identifiers have in BiGG, VMH, KEGG or MetaCyc, so a group may be only a fragment of its pathway.

1. Acetate kinase (ACKr), EC 2.7.2.15
   Acetate + ATP <=> Acetyl phosphate + ADP  (cytosol)
   Genes: WP_024297178.1 or WP_024299934.1

2. Acetyl-CoA synthetase (ACS), EC 6.2.1.1
   Acetate + ATP + CoA => Acetyl-CoA + AMP + Diphosphate  (cytosol)
   Genes: WP_024299586.1 or WP_024299940.1

3. Acetaldehyde dehydrogenase (acetylating) (ACALD), EC 1.2.1.10
   Acetaldehyde + CoA + NAD+ <=> Acetyl-CoA + H+ + NADH  (cytosol)
   Genes: WP_024298920.1

4. Acetaldehyde dehydrogenase (ADHEr)
   Acetyl-CoA + 2 H+ + 2 NADH => CoA + Ethanol + 2 NAD+  (cytosol)
   Genes: WP_024298920.1

5. Alcohol dehydrogenase (ethanol) (ALCD2x), EC 1.1.1.71
   Ethanol + NAD+ <=> Acetaldehyde + H+ + NADH  (cytosol)
   Genes: WP_024297426.1 or WP_024298920.1

6. Alcohol dehydrogenase  reverse rxn  acetaldehyde   ethanol (ALCD2ir), EC 1.1.1.71
   Acetaldehyde + H+ + NADH => Ethanol + NAD+  (cytosol)
   Genes: WP_024297426.1 or WP_024298920.1

7. Oxaloacetate decarboxylase (OAADC), EC 4.1.1.3
   H+ + Oxaloacetate => CO2 + Pyruvate  (cytosol)
   Genes: WP_024299065.1 or WP_024299163.1 or (WP_024297992.1 and WP_024297993.1 and WP_024297994.1)

8. Pyruvate synthase (POR5)
   CoA + 2 Flavodoxin semi oxidized + Pyruvate => Acetyl-CoA + CO2 + 2 Flavodoxin reduced + H+  (cytosol)
   Genes: WP_024298684.1

9. Pyruvate decarboxylase (PYRDC), EC 4.1.1.1
   H+ + Pyruvate => Acetaldehyde + CO2  (cytosol)
   Genes: WP_024298110.1

Genes: WP_024298920.1, WP_024297178.1, WP_024299934.1, WP_024299586.1, WP_024299940.1, WP_024297426.1, WP_024299065.1, WP_024299163.1, WP_024297992.1, WP_024297993.1, WP_024297994.1, WP_024298684.1, WP_024298110.1